L-histidine biosynthesis in Methanosarcina vacuolata Z-761

Class: Amino-acid biosynthesis. Proteins placed by automatic annotation (unreviewed entries).

Sub-pathway: L-histidine from 5-phospho-alpha-D-ribose 1-diphosphate
Step 1 of 9: ATP phosphoribosyltransferase (EC 2.4.2.17). Genes: hisG (MSVAZ_3332, A0A0E3LI89)
  1-(5-phospho-beta-D-ribosyl)-ATP + diphosphate = 5-phospho-alpha-D-ribose 1-diphosphate + ATP [RHEA:18473]
Step 2 of 9: phosphoribosyl-ATP diphosphatase (EC 3.6.1.31). Genes: hisE (MSVAZ_1139, A0A0E3Q2A7)
  1-(5-phospho-beta-D-ribosyl)-ATP + H2O = 1-(5-phospho-beta-D-ribosyl)-5'-AMP + diphosphate + H(+) [RHEA:22828]
Step 3 of 9: phosphoribosyl-AMP cyclohydrolase (EC 3.5.4.19). Genes: hisI (MSVAZ_1838, A0A0E3Q5N5)
  1-(5-phospho-beta-D-ribosyl)-5'-AMP + H2O = 1-(5-phospho-beta-D-ribosyl)-5-[(5-phospho-beta-D-ribosylamino)methylideneamino]imidazole-4-carboxamide [RHEA:20049]
Step 4 of 9: 1-(5-phosphoribosyl)-5-[(5-phosphoribosylamino)methylideneamino]imidazole-4-carboxamide isomerase (EC 5.3.1.16). Genes: hisA (MSVAZ_3329, A0A0E3Q9X3)
  1-(5-phospho-beta-D-ribosyl)-5-[(5-phospho-beta-D-ribosylamino)methylideneamino]imidazole-4-carboxamide = 5-[(5-phospho-1-deoxy-D-ribulos-1-ylimino)methylamino]-1-(5-phospho-beta-D-ribosyl)imidazole-4-carboxamide [RHEA:15469]
Step 5 of 9: imidazole glycerol-phosphate synthase (EC 4.3.2.10). Genes: hisF (MSVAZ_0491, A0A0E3Q3D3)
  5-[(5-phospho-1-deoxy-D-ribulos-1-ylimino)methylamino]-1-(5-phospho-beta-D-ribosyl)imidazole-4-carboxamide + L-glutamine = D-erythro-1-(imidazol-4-yl)glycerol 3-phosphate + 5-amino-1-(5-phospho-beta-D-ribosyl)imidazole-4-carboxamide + L-glutamate + H(+) [RHEA:24793]
Step 5 of 9: imidazole glycerol-phosphate synthase (EC 4.3.2.10); glutaminase (EC 3.5.1.2). Genes: hisH (MSVAZ_2271, A0A0E3Q6Y7)
  5-[(5-phospho-1-deoxy-D-ribulos-1-ylimino)methylamino]-1-(5-phospho-beta-D-ribosyl)imidazole-4-carboxamide + L-glutamine = D-erythro-1-(imidazol-4-yl)glycerol 3-phosphate + 5-amino-1-(5-phospho-beta-D-ribosyl)imidazole-4-carboxamide + L-glutamate + H(+) [RHEA:24793]
  L-glutamine + H2O = L-glutamate + NH4(+) [RHEA:15889]
Step 6 of 9: imidazoleglycerol-phosphate dehydratase (EC 4.2.1.19). Genes: hisB (MSVAZ_3328, A0A0E3Q9I4)
  D-erythro-1-(imidazol-4-yl)glycerol 3-phosphate = 3-(imidazol-4-yl)-2-oxopropyl phosphate + H2O [RHEA:11040]
Step 7 of 9: histidinol-phosphate transaminase (EC 2.6.1.9). Genes: hisC (MSVAZ_3390, A0A0E3Q9N0)
  L-histidinol phosphate + 2-oxoglutarate = 3-(imidazol-4-yl)-2-oxopropyl phosphate + L-glutamate [RHEA:23744]
Step 9 of 9: histidinol dehydrogenase (EC 1.1.1.23). Genes: hisD (MSVAZ_2153, A0A0E3Q6P7)
  L-histidinol + 2 NAD(+) + H2O = L-histidine + 2 NADH + 3 H(+) [RHEA:20641]
